Nicotinate and nicotinamide metabolism - Nocardia mangyaensis
KEGG pathway nsl00760
Organism: Nocardia mangyaensis (Prokaryotes > Bacteria > Actinomycetota > Nocardia)
The steps and any description are KEGG's general ones. This genome's genes are matched to them by orthology.
Class: Metabolism > Metabolism of cofactors and vitamins

NAD biosynthesis, aspartate => quinolinate => NAD (module M00115, complete in this genome):
Step 1: L-Aspartate => Iminoaspartate. L-Aspartate + Oxygen <=> Iminoaspartate + Hydrogen peroxide (R00481, EC 1.4.3.16). Catalysed by L-aspartate oxidase: BOX37_09440.
Step 2: Iminoaspartate => Quinolinate. Quinolinate + 2 H2O + Orthophosphate <=> Iminoaspartate + Glycerone phosphate (R04292, EC 2.5.1.72). Catalysed by quinolinate synthase: BOX37_09435.
Step 3: Quinolinate => Nicotinate D-ribonucleotide. Nicotinate D-ribonucleotide + Diphosphate + CO2 <=> Quinolinate + 5-Phospho-alpha-D-ribose 1-diphosphate (R03348, EC 2.4.2.19). Catalysed by nicotinate-nucleotide pyrophosphorylase (carboxylating): BOX37_09445.
Step 4: Nicotinate D-ribonucleotide <=> Deamino-NAD+. ATP + Nicotinate D-ribonucleotide <=> Diphosphate + Deamino-NAD+ (R03005, EC 2.7.7.18). Catalysed by nicotinate-nucleotide adenylyltransferase: BOX37_06810.
Step 5: Deamino-NAD+ => NAD+. ATP + Deamino-NAD+ + Ammonia <=> AMP + Diphosphate + NAD+ (R00189, EC 6.3.1.5). Catalysed by NAD+ synthase: BOX37_23160.

Further reactions:
* Maleic acid <=> Fumarate (R01087, EC 5.2.1.1). Catalysed by maleate isomerase: BOX37_12645.
* Succinate semialdehyde => Succinate. Succinate semialdehyde + NAD+ + H2O <=> Succinate + NADH + H+ (R00713, EC 1.2.1.16). Catalysed by succinate-semialdehyde dehydrogenase / glutarate-semialdehyde dehydrogenase: gabD2 (BOX37_11165), BOX37_12595, BOX37_14305, BOX37_28640.
* Succinate semialdehyde => Succinate. Succinate semialdehyde + NADP+ + H2O <=> Succinate + NADPH + H+ (R00714, EC 1.2.1.16, 1.2.1.79). Catalysed by succinate-semialdehyde dehydrogenase / glutarate-semialdehyde dehydrogenase: gabD2, BOX37_12595, BOX37_14305, BOX37_28640.
* Nicotinate D-ribonucleotide <=> Nicotinate. Nicotinate D-ribonucleotide + Diphosphate + ADP + Orthophosphate <=> Nicotinate + 5-Phospho-alpha-D-ribose 1-diphosphate + ATP + H2O + H+ (R01724, EC 6.3.4.21). Catalysed by nicotinate phosphoribosyltransferase: BOX37_25325.
* Nicotinate D-ribonucleotide => Nicotinate D-ribonucleoside. Nicotinate D-ribonucleotide + H2O <=> Nicotinate D-ribonucleoside + Orthophosphate (R03346, EC 3.1.3.5). Catalysed by 5'-nucleotidase: BOX37_30610; 5'/3'-nucleotidase: BOX37_10850.
* Nicotinate D-ribonucleoside <=> Nicotinate. Nicotinate D-ribonucleoside + Orthophosphate <=> Nicotinate + alpha-D-Ribose 1-phosphate + H+ (R02295, EC 2.4.2.1). Catalysed by purine-nucleoside phosphorylase: BOX37_04735.
* Deamino-NAD+ => Nicotinate D-ribonucleotide. Deamino-NAD+ + H2O <=> AMP + Nicotinate D-ribonucleotide (R03004, EC 3.6.1.22, 3.6.1.9). Catalysed by NAD+ diphosphatase: BOX37_23975; nucleoside triphosphate diphosphatase: BOX37_26970.
* Nicotinamide => Nicotinate. Nicotinamide + H2O <=> Nicotinate + Ammonia (R01268, EC 3.5.1.19). Catalysed by nicotinamidase/pyrazinamidase: BOX37_25330.
* NAD+ => Nicotinamide D-ribonucleotide. NAD+ + H2O <=> AMP + Nicotinamide D-ribonucleotide (R00103, EC 3.6.1.22, 3.6.1.9). Catalysed by NAD+ diphosphatase: BOX37_23975; nucleoside triphosphate diphosphatase: BOX37_26970.
* Nicotinamide D-ribonucleotide <=> NAD+. ATP + Nicotinamide D-ribonucleotide <=> Diphosphate + NAD+ (R00137, EC 2.7.7.18). Catalysed by nicotinate-nucleotide adenylyltransferase: BOX37_06810.
* NAD+ => NADP+. ATP + NAD+ <=> ADP + NADP+ (R00104, EC 2.7.1.23). Catalysed by NAD+ kinase: BOX37_10285.
* NAD+ <=> NADP+. NADPH + NAD+ + H+ <=> NADP+ + NADH + H+ (R13176, EC 7.1.1.1). Catalysed by proton-translocating NAD(P)+ transhydrogenase subunit alpha: BOX37_04965, BOX37_04970; proton-translocating NAD(P)+ transhydrogenase subunit beta: BOX37_04975.
* Nicotinamide D-ribonucleotide => Nicotinate D-ribonucleotide. Nicotinamide D-ribonucleotide + H2O <=> Nicotinate D-ribonucleotide + Ammonia (R02322, EC 3.5.1.42). Catalysed by nicotinamide-nucleotide amidase: BOX37_20900.
* Nicotinamide D-ribonucleotide => Nicotinamide-beta-riboside. Nicotinamide D-ribonucleotide + H2O <=> Nicotinamide-beta-riboside + Orthophosphate (R02323, EC 3.1.3.5). Catalysed by 5'-nucleotidase: BOX37_30610; 5'/3'-nucleotidase: BOX37_10850.
* Nicotinamide-beta-riboside <=> Nicotinamide. Nicotinamide-beta-riboside + Orthophosphate <=> Nicotinamide + alpha-D-Ribose 1-phosphate (R02294, EC 2.4.2.1). Catalysed by purine-nucleoside phosphorylase: BOX37_04735.

Modules complete in this genome:
* NAD biosynthesis, aspartate => quinolinate => NAD (M00115)
